Phospholipid metabolism in Candidatus Providencia siddallii

Class: Lipid metabolism. Proteins placed by automatic annotation (unreviewed entries).

Member: phosphate acyltransferase (EC 2.3.1.274). Genes: plsX (SOFFGTOCOR_0061, A0A0M6W833)
  a fatty acyl-[ACP] + phosphate = an acyl phosphate + holo-[ACP] [RHEA:42292]
